Guanine degradation in Pseudomonas poae

Class: Purine metabolism. Proteins placed by automatic annotation (unreviewed entries).

Sub-pathway: xanthine from guanine
Step 1 of 1: guanine deaminase (EC 3.5.4.3). Genes: guaD (CQZ99_15600, A0A2S9ENQ4)
  guanine + H2O + H(+) = xanthine + NH4(+) [RHEA:14665]
